Pyruvate fermentation to lactate in Arcanobacterium haemolyticum DSM 20595

Class: Fermentation. Proteins placed by automatic annotation (unreviewed entries).

Sub-pathway: (S)-lactate from pyruvate
Step 1 of 1: L-lactate dehydrogenase (EC 1.1.1.27). Genes: ldh (Arch_1453, D7BKH5)
  (S)-lactate + NAD(+) = pyruvate + NADH + H(+) [RHEA:23444]
